A KEGG organism pathway
Organism: Lingula anatina (Eukaryotes > Animals > other Protostomes > Brachiopoda)
Projected from a reference pathway through KEGG orthologs, so not all of it need apply to this organism.

[Reaction sequence 1]
1) Glycine => 5-Aminolevulinate. Succinyl-CoA + Glycine <=> 5-Aminolevulinate + CoA + CO2 (R00830, EC 2.3.1.37). Catalysed by 5-aminolevulinate synthase: 106164039.
2) 5-Aminolevulinate => Porphobilinogen. 2 5-Aminolevulinate <=> Porphobilinogen + 2 H2O (R00036, EC 4.2.1.24). Catalysed by porphobilinogen synthase: 106177545.
3) Porphobilinogen => Hydroxymethylbilane. 4 Porphobilinogen + H2O <=> Hydroxymethylbilane + 4 Ammonia (R00084, EC 2.5.1.61). Catalysed by hydroxymethylbilane synthase: 106162003.
4) Hydroxymethylbilane => Uroporphyrinogen III. Hydroxymethylbilane <=> Uroporphyrinogen III + H2O (R03165, EC 4.2.1.75). Catalysed by uroporphyrinogen-III synthase: 106177573.
5) Uroporphyrinogen III => Coproporphyrinogen III. Uroporphyrinogen III <=> Coproporphyrinogen III + 4 CO2 (R03197, EC 4.1.1.37). Catalysed by uroporphyrinogen decarboxylase: 106168516, 106178129.
6) Coproporphyrinogen III => Protoporphyrinogen IX. Coproporphyrinogen III + Oxygen <=> Protoporphyrinogen IX + 2 CO2 + 2 H2O (R03220, EC 1.3.3.3). Catalysed by coproporphyrinogen III oxidase: 106181971.
7) Protoporphyrinogen IX => Protoporphyrin. Protoporphyrinogen IX + 3 Oxygen <=> Protoporphyrin + 3 Hydrogen peroxide (R03222, EC 1.3.3.4). Catalysed by protoporphyrinogen/coproporphyrinogen III oxidase: 106178018.
8) Protoporphyrin => Heme. Protoporphyrin + Fe2+ <=> Heme + 2 H+ (R00310, EC 4.98.1.1). Catalysed by protoporphyrin/coproporphyrin ferrochelatase: 106152172.

[Reaction sequence 2 (genes listed for only part of it)]
1) L-Glutamyl-tRNA(Glu) => (S)-4-Amino-5-oxopentanoate. Reaction R04109. No gene is listed for this step.
2) (S)-4-Amino-5-oxopentanoate => 5-Aminolevulinate. Reaction R02272. No gene is listed for this step.
3) 5-Aminolevulinate => Porphobilinogen. Reaction R00036 (106177545), as in step 2 of reaction sequence 1.
4) Porphobilinogen => Hydroxymethylbilane. Reaction R00084 (106162003), as in step 3 of reaction sequence 1.
5) Hydroxymethylbilane => Uroporphyrinogen III. Reaction R03165 (106177573), as in step 4 of reaction sequence 1.
6) Uroporphyrinogen III => Coproporphyrinogen III. Reaction R03197 (106168516, 106178129), as in step 5 of reaction sequence 1.
7) Coproporphyrinogen III => Coproporphyrin III. Coproporphyrinogen III + 3 Oxygen <=> Coproporphyrin III + 3 Hydrogen peroxide (R04178, EC 1.3.3.15). Catalysed by protoporphyrinogen/coproporphyrinogen III oxidase: 106178018.
8) Coproporphyrin III => Fe-coproporphyrin III. Fe-coproporphyrin III + 2 H+ <=> Coproporphyrin III + Fe2+ (R11329, EC 4.99.1.9). Catalysed by protoporphyrin/coproporphyrin ferrochelatase: 106152172.
9) Fe-coproporphyrin III => Heme. Reaction R11522. No gene is listed for this step.

[Further reactions]
  L-Glutamate => L-Glutamyl-tRNA(Glu). tRNA(Glu) + L-Glutamate + ATP <=> L-Glutamyl-tRNA(Glu) + Diphosphate + AMP (R05578, EC 6.1.1.17). Catalysed by glutamyl-tRNA synthetase: 106167105, 106176415; bifunctional glutamyl/prolyl-tRNA synthetase: 106161801, 106171043.
  Cob(II)yrinate a,c diamide => Adenosyl cobyrinate a,c diamide. 2 ATP + 2 Cob(II)yrinate a,c diamide + [Reduced NADPH---hemoprotein reductase] <=> 2 Triphosphate + 2 Adenosyl cobyrinate a,c diamide + [Oxidized NADPH---hemoprotein reductase] (R12184, EC 2.5.1.17). Catalysed by cob(I)alamin adenosyltransferase: 106156590.
  Cob(I)yrinate a,c diamide => Adenosyl cobyrinate a,c diamide. Cob(I)yrinate a,c diamide + ATP <=> Adenosyl cobyrinate a,c diamide + Triphosphate (R05220, EC 2.5.1.17). Catalysed by cob(I)alamin adenosyltransferase: 106156590.
  Uroporphyrinogen I => Coproporphyrinogen I. Uroporphyrinogen I <=> Coproporphyrinogen I + 4 CO2 (R04972, EC 4.1.1.37). Catalysed by uroporphyrinogen decarboxylase: 106168516, 106178129.
  Chlorophyll a => Chlorophyllide. Chlorophyll a + H2O <=> Chlorophyllide + Phytol (R05618, EC 3.1.1.14). Catalysed by chlorophyllase: LOC106178068 (106178068).
  Chlorophyll b => Chlorophyllide b. Chlorophyll b + H2O <=> Chlorophyllide b + Phytol (R09068, EC 3.1.1.14). Catalysed by chlorophyllase: LOC106178068.
  Fe2+ => Fe3+. Oxygen + 4 Fe2+ + 4 H+ <=> 4 Fe3+ + 2 H2O (R00078, EC 1.16.3.1). Catalysed by ferritin heavy chain: 106150465, 106150814, 106163232, 106181243; hephaestin: 106167262; frataxin: 106163079, 106164829.
  Bilirubin => Bilirubin beta-diglucuronide. 2 UDP-glucuronate + Bilirubin <=> 2 UDP + Bilirubin beta-diglucuronide (R02389, EC 2.4.1.17). Catalysed by glucuronosyltransferase: 106150670, 106150700, 106150989, 106150998, 106151201, 106151781, 106151782, 106151783, 106151791, 106151896, 106152404, 106152836, 106153141, 106154024, 106154227, 106156813, 106157944, 106157961, 106160315, 106161020, 106162969, 106166871, 106166874, 106167392, 106169928, 106169930, 106169941, 106169943, 106171944, 106173502, 106173547, 106175218, 106175391, 106175799, 106175800, 106175801, 106175802, 106175807, 106175808, 106175810, 106176168, 106176169, 106179726, 106179741, 112042580.
  Bilirubin beta-diglucuronide => D-Urobilinogen. Bilirubin beta-diglucuronide + 2 H2O + 3 Reduced acceptor <=> D-Urobilinogen + 2 D-Glucuronate + 3 Acceptor (R04979, EC 3.2.1.31). Catalysed by beta-glucuronidase: 106179968, 106180000, 106180001.
  Heme => Cytochrome c. Cytochrome c <=> Apocytochrome c + Heme (R02480, EC 4.4.1.17). Catalysed by cytochrome c heme-lyase: 106171234, 106171247.
  Heme => Heme O. Heme + H2O + trans,trans-Farnesyl diphosphate <=> Heme O + Diphosphate (R07411, EC 2.5.1.141). Catalysed by heme o synthase: 106160816, 106161487.
  Heme O => Heme A. Heme O + H2O + 2 Acceptor <=> Heme A + 2 Reduced acceptor (R07412, EC 1.17.99.9). Catalysed by heme a synthase: 106173078, 106173096.
  Cob(I)alamin => Cobamide coenzyme. ATP + Cob(I)alamin <=> Triphosphate + Cobamide coenzyme (R01492, EC 2.5.1.17). Catalysed by cob(I)alamin adenosyltransferase: 106156590.
  Cobinamide => Adenosyl cobinamide. ATP + Cobinamide <=> Triphosphate + Adenosyl cobinamide (R07268, EC 2.5.1.17). Catalysed by cob(I)alamin adenosyltransferase: 106156590.

This pathway is Porphyrin metabolism - Lingula anatina.
KEGG pathway lak00860
Class: Metabolism > Metabolism of cofactors and vitamins

[Modules complete in this genome]
  Heme biosynthesis, animals and fungi, glycine => heme (M00868)
